Pathway: Atrazine degradation - Microvirga terrae
KEGG pathway mtez00791
Organism: Microvirga terrae (Prokaryotes > Bacteria > Alphaproteobacteria > Microvirga)
Projected from a reference pathway through KEGG orthologs, so not all of it need apply to this organism.
Only part of this genome's gene assignments is listed here.
Class: Metabolism > Xenobiotics biodegradation and metabolism

Reactions
Urea => CO2. Urea + H2O <=> CO2 + 2 Ammonia (R00131, EC 3.5.1.5). Catalysed by urease subunit alpha: ureC (HPT29_008205); urease subunit gamma/beta: HPT29_008200.
Urea => HCO3-. Urea + 2 H2O <=> HCO3- + 2 Ammonia (R13420, EC 3.5.1.5). Catalysed by urease subunit alpha: ureC; urease subunit gamma/beta: HPT29_008200.
